One subsystem of EMBL GEMs Collinsella phocaeensis Marseille P3245, a genome-scale metabolic model of Collinsella phocaeensis Marseille P3245: 5 reactions and 4 genes.
The model file names no subsystems; reactions are grouped by the subsystem or pathway that their identifiers have in BiGG, VMH, KEGG or MetaCyc, so a group may be only a fragment of its pathway.

1. Nicotinate-mononucleotide adenylyltransferase, EC 6.3.5.1
   ATP + Deamino-NAD+ + L-Glutamine + H2O → AMP + L-Glutamate + H+ + NAD+ + Diphosphate  (cytosol)
   Genes: WP_072415804.1 or WP_072415843.1

2. Nicotinamide ribonucleotide phosphohydrolase, EC 3.1.3.5
   H2O + NMN → Phosphate + N Ribosylnicotinamide C11H15N2O5  (cytosol)
   Genes: WP_072414517.1

3. Purine nucleoside phosphorylase, EC 2.4.2.1
   Phosphate + N Ribosylnicotinamide C11H15N2O5 ⇌ H+ + Nicotinamide + Alpha-D-Ribose 1-phosphate  (cytosol)
   Genes: WP_072414976.1

4. Nicotinate D-ribonucleotide synthase (ATP), EC 2.7.1.173
   ATP + Nicotinate D-ribonucleoside → ADP + H+ + Nicotinate D-ribonucleotide  (cytosol)
   Genes: WP_072414517.1

5. 5'-nucleotidase, EC 3.1.3.5
   H2O + Nicotinate D-ribonucleotide → Phosphate + Nicotinate D-ribonucleoside  (cytosol)

Subsystem: NAD Metabolism